# Phytohormone action > signalling peptides > CRP (cysteine-rich-peptide) category > STIG1-peptide activity > STIG1/GRI-precursor polypeptide

Organism: Populus trichocarpa
Source: MapMan bin assignment (PLAZA 5.0)

Genes assigned to this bin (16):
LOC18095356, LOC18095575, LOC18097343, LOC18097346, LOC18101808, LOC18102849, LOC18102854, Potri.001G355700, Potri.004G006900, Potri.004G007200, Potri.004G030900, Potri.010G228100, Potri.011G009000, Potri.011G009100, Potri.011G080800, Potri.011G118600

Identifier: 11.10.2.2.1
Parent bin: Phytohormone action > signalling peptides > CRP (cysteine-rich-peptide) category > STIG1-peptide activity
